# DNA replication - Aquirufa nivalisilvae
KEGG pathway psez03030
Organism: Aquirufa nivalisilvae (Prokaryotes > Bacteria > Bacteroidota > Aquirufa)
Projected from a reference pathway through KEGG orthologs, so not all of it need apply to this organism.
Class: Genetic Information Processing > Replication and repair

## Genes
HME7025_02339: DNA-directed DNA polymerase [K02342; EC 2.7.7.7]
HME7025_01503: DNA-directed DNA polymerase [K02337; EC 2.7.7.7]
dnaX (HME7025_01922): DNA-directed DNA polymerase [K02343; EC 2.7.7.7]
holB (HME7025_02036): DNA-directed DNA polymerase [K02341; EC 2.7.7.7]
holA (HME7025_01591): DNA-directed DNA polymerase [K02340; EC 2.7.7.7]
dnaN (HME7025_00828): DNA-directed DNA polymerase [K02338; EC 2.7.7.7]
dnaB (HME7025_01541): DNA helicase [K02314; EC 5.6.2.3]
dnaG (HME7025_01944): DNA primase [K02316; EC 2.7.7.101]
HME7025_00260: Plasmid-derived single-stranded DNA-binding protein [K03111]
rnhA (HME7025_00932): Ribonuclease H [K03469; EC 3.1.26.4]
rnhB (HME7025_02370): Ribonuclease H [K03470; EC 3.1.26.4]
dpo1 (HME7025_01101): DNA-directed DNA polymerase [K02335; EC 2.7.7.7]
HME7025_01451: DNA ligase (NAD(+)) [K01972; EC 6.5.1.2]
